Lipoprotein biosynthesis (diacylglyceryl transfer) in Methylosinus trichosporium OB3b

Class: Protein modification. Proteins placed by automatic annotation (unreviewed entries).

Member: phosphatidylglycerol--prolipoprotein diacylglyceryl transferase (EC 2.5.1.145). Genes: lgt (CQW49_12180, A0A2D2D0Q9)
  L-cysteinyl-[prolipoprotein] + a 1,2-diacyl-sn-glycero-3-phospho-(1'-sn-glycerol) = an S-1,2-diacyl-sn-glyceryl-L-cysteinyl-[prolipoprotein] + sn-glycerol 1-phosphate + H(+) [RHEA:56712]
